Pathway: ABC transporters - Borreliella californiensis
KEGG pathway bcaf02010
Organism: Borreliella californiensis (Prokaryotes > Bacteria > Spirochaetota > Borreliella)
Projected from a reference pathway through KEGG orthologs, so not all of it need apply to this organism.
Only part of this genome's gene assignments is listed here.
Class: Environmental Information Processing > Membrane transport

## Interactions and regulation (reference wiring, genes placed by orthology)
Orthophosphate is linked to the complex of pstB + pstA + pstC + QIA17_01605 [pstS] (relation type not given).
Spermidine/Putrescine is linked to the complex of QIA17_03765 [potA] + QIA17_03760 [potB] + QIA17_03755 [potC] + QIA17_03750 [potD] (relation type not given).
Lipoprotein is linked to the complex of QIA17_00925 [lolD] + QIA17_00920 [lolC_E_F]/QIA17_00930 [lolC_E_F] (relation type not given).
Lipopolysaccharide is linked to the complex of lptB + QIA17_04610 [lptG] + QIA17_04605 [lptF] (relation type not given).
Betaine/Choline/L-Proline is linked to the complex of QIA17_01250 [proV] + QIA17_01245 [proW] + QIA17_01240 [proX] (relation type not given).
Oligopeptide is linked to the complex of QIA17_02180 [oppF] + QIA17_02175 [oppD] + QIA17_02170 [oppC] + QIA17_02165 [oppB] + QIA17_00075 [oppA] group (QIA17_00075 [oppA], QIA17_00365 [oppA], QIA17_02150 [oppA], QIA17_02155 [oppA], QIA17_02160 [oppA]) (relation type not given).
Adenosine/Inosine/Uridine is linked to the complex of bmpB group (bmpB, bmpA, bmpC, bmpD) + QIA17_03950 [nupC] + QIA17_03940 [nupA] + QIA17_03945 [nupB] (relation type not given).

## Genes
QIA17_01250: ATP-binding cassette domain-containing protein [K02000; EC 7.6.2.9]
QIA17_01245: ABC transporter permease [K02001]
QIA17_01240: glycine betaine ABC transporter substrate-binding protein [K02002]
pstB (QIA17_01620): phosphate ABC transporter ATP-binding protein PstB [K02036; EC 7.3.2.1]
pstC (QIA17_01610): phosphate ABC transporter permease subunit PstC [K02037]
pstA (QIA17_01615): phosphate ABC transporter permease PstA [K02038]
QIA17_01605: extracellular solute-binding protein [K02040]
lptB (QIA17_02870): LPS export ABC transporter ATP-binding protein [K06861; EC 7.5.2.5]
QIA17_04605: LptF/LptG family permease [K07091]
bmpB (QIA17_02405): nucleoside ABC transporter substrate-binding protein BmpB [K07335]
bmpA (QIA17_02410): nucleoside ABC transporter substrate-binding protein BmpA [K07335]
bmpC (QIA17_02415): nucleoside ABC transporter substrate-binding protein BmpC [K07335]
bmpD (QIA17_02420): nucleoside ABC transporter substrate-binding protein BmpD [K07335]
QIA17_00920: ABC transporter permease [K09808]
QIA17_00930: ABC transporter permease [K09808]
QIA17_00925: ABC transporter ATP-binding protein [K09810; EC 7.6.2.-]
QIA17_02180: ATP-binding cassette domain-containing protein [K10823]
QIA17_03750: ABC transporter substrate-binding protein [K11069]
QIA17_03755: ABC transporter permease [K11070]
QIA17_03760: ABC transporter permease [K11071]
QIA17_03765: ABC transporter ATP-binding protein [K11072; EC 7.6.2.11]
QIA17_04610: LptF/LptG family permease [K11720]
QIA17_00075: peptide ABC transporter substrate-binding protein [K15580]
QIA17_00365: peptide ABC transporter substrate-binding protein [K15580]
QIA17_02150: peptide ABC transporter substrate-binding protein [K15580]
QIA17_02155: peptide ABC transporter substrate-binding protein [K15580]
QIA17_02160: peptide ABC transporter substrate-binding protein [K15580]
QIA17_02165: ABC transporter permease [K15581]
QIA17_02170: ABC transporter permease subunit [K15582]
QIA17_02175: ABC transporter ATP-binding protein [K15583]
QIA17_03945: ABC transporter permease [K23535]
QIA17_03950: ABC transporter permease [K23536]
QIA17_03940: ABC transporter ATP-binding protein [K23537]
